One subsystem of EMBL GEMs Anaplasma phagocytophilum str HZ, a genome-scale metabolic model of Anaplasma phagocytophilum str HZ: 5 reactions and 5 genes.
The model file names no subsystems; reactions are grouped by the subsystem or pathway that their identifiers have in BiGG, VMH, KEGG or MetaCyc, so a group may be only a fragment of its pathway.

- Alpha-D-Ribose 5-phosphate <=> D-Ribulose 5-phosphate in the cytosol. Ribose-5-phosphate isomerase (EC 5.3.1.6), encoded by WP_011450748.1.
- D-Ribulose 5-phosphate <=> D-Xylulose 5-phosphate in the cytosol. Ribulose 5-phosphate 3-epimerase (EC 5.1.3.1), encoded by WP_011450167.1.
- Alpha-D-Ribose 5-phosphate + D-Xylulose 5-phosphate <=> Glyceraldehyde 3-phosphate + Sedoheptulose 7-phosphate in the cytosol. Transketolase (EC 2.2.1.1), encoded by WP_080502892.1 or WP_080502936.1.
- Glyceraldehyde 3-phosphate + Sedoheptulose 7-phosphate <=> D-Erythrose 4-phosphate + D-Fructose 6-phosphate in the cytosol. Transaldolase (EC 2.2.1.2), encoded by WP_011450613.1.
- D-Erythrose 4-phosphate + D-Xylulose 5-phosphate <=> D-Fructose 6-phosphate + Glyceraldehyde 3-phosphate in the cytosol. Transketolase (EC 2.2.1.1), encoded by WP_080502892.1 or WP_080502936.1.

Subsystem: Pentose phosphate pathway